Pentose phosphate pathway in Aeromonas schubertii WL1483
Subsystem of EMBL GEMs Aeromonas schubertii WL1483, a genome-scale metabolic model of Aeromonas schubertii WL1483. It holds 9 reactions and 8 genes.
The model file names no subsystems; reactions are grouped by the subsystem or pathway that their identifiers have in BiGG, VMH, KEGG or MetaCyc, so a group may be only a fragment of its pathway.

reaction | equation | compartment | EC | gene rule | PMID
EDD: 6-phosphogluconate dehydratase | 6-Phospho-D-gluconate -> 2-Dehydro-3-deoxy-D-gluconate 6-phosphate + H2O | cytosol | 4.2.1.12 | WP_060587759.1 | -
EDA: 2-dehydro-3-deoxy-phosphogluconate aldolase | 2-Dehydro-3-deoxy-D-gluconate 6-phosphate -> Glyceraldehyde 3-phosphate + Pyruvate | cytosol | 4.1.2.55 | WP_060587762.1 | -
TALA: Transaldolase | Glyceraldehyde 3-phosphate + Sedoheptulose 7-phosphate <-> D-Erythrose 4-phosphate + D-Fructose 6-phosphate | cytosol | 2.2.1.2 | WP_050668089.1 | -
FBA3: Sedoheptulose 1,7-bisphosphate D-glyceraldehyde-3-phosphate-lyase | Sedoheptulose 1,7-bisphosphate <-> Dihydroxyacetone phosphate + D-Erythrose 4-phosphate | cytosol | 4.1.2.13 | WP_050665184.1 | -
TKT2: Transketolase | D-Erythrose 4-phosphate + D-Xylulose 5-phosphate <-> D-Fructose 6-phosphate + Glyceraldehyde 3-phosphate | cytosol | 2.2.1.1 | WP_060584163.1 | -
TKT1: Transketolase | Alpha-D-Ribose 5-phosphate + D-Xylulose 5-phosphate <-> Glyceraldehyde 3-phosphate + Sedoheptulose 7-phosphate | cytosol | 2.2.1.1 | WP_060584163.1 | -
PFK_3: Phosphofructokinase (s7p) | ATP + Sedoheptulose 7-phosphate -> ADP + H+ + Sedoheptulose 1,7-bisphosphate | cytosol | 2.7.1.11 | WP_050666942.1 | -
RPI: Ribose-5-phosphate isomerase | Alpha-D-Ribose 5-phosphate <-> D-Ribulose 5-phosphate | cytosol | 5.3.1.6 | WP_050667052.1 | -
RPE: Ribulose 5-phosphate 3-epimerase | D-Ribulose 5-phosphate <-> D-Xylulose 5-phosphate | cytosol | 5.1.3.1 | WP_050667308.1 | -

Genes: WP_060587762.1, WP_060587759.1, WP_050665184.1, WP_050666942.1, WP_050667308.1, WP_050667052.1, WP_050668089.1, WP_060584163.1